# Phytohormone action > abscisic acid

Organism: Zea mays
Source: MapMan bin assignment (MapMan store resource 537)

Phytohormone action > abscisic acid > biosynthesis (19):
- LOC103648268 (9-cis-epoxycarotenoid dioxygenase NCED4, chloroplastic)
- LOC103644157 (indole-3-acetaldehyde oxidase-like)
- LOC100281391 (uncharacterized LOC100281391)
- Zm00001d034385
- AO1 (Indole-3-acetaldehyde oxidase)
- LOC103638882 (molybdenum cofactor sulfurase)
- LOC100274357 (Protein ABA DEFICIENT 4 chloroplastic)
- LOC103626043 (9-cis-epoxycarotenoid dioxygenase 1, chloroplastic-like)
- LOC100281136 (uncharacterized LOC100281136)
- Zm00001d025545
- LOC103629655 (molybdenum cofactor sulfurase)
- LOC732819 (viviparous14)
- LOC100501444 (9-cis-epoxycarotenoid dioxygenase 1, chloroplastic-like)
- LOC100384384 (uncharacterized LOC100384384)
- AO2 (Indole-3-acetaldehyde oxidase)
- LOC100285076 (zeaxanthin epoxidase)
- LOC100217307 (uncharacterized LOC100217307)
- LOC100282128 (uncharacterized LOC100282128)
- LOC103634782 (protein MAO HUZI 4, chloroplastic)

Phytohormone action > abscisic acid > perception and signalling (34):
- LOC100280915 (E3 ubiquitin-protein ligase AIP2)
- LOC100383409 (uncharacterized LOC100383409)
- LOC100280655 (uncharacterized LOC100280655)
- Zm00001d002430
- LOC100382191 (uncharacterized LOC100382191)
- LOC103636093 (probable ADP-ribosylation factor GTPase-activating protein AGD11)
- LOC100501514 (uncharacterized LOC100501514)
- LOC103630796 (protein phosphatase 2C 53)
- LOC100283932 (protein phosphatase 2C ABI2)
- LOC100216590 (uncharacterized LOC100216590)
- LOC100272864 (uncharacterized LOC100272864)
- LOC100272676 (uncharacterized LOC100272676)
- LOC109941434 (probable protein phosphatase 2C 6)
- LOC100193590 (uncharacterized LOC100193590)
- LOC100273048 (CAPIP1)
- LOC103630320 (E3 ubiquitin-protein ligase KEG)
- LOC100193208 (uncharacterized LOC100193208)
- LOC100381549 (uncharacterized LOC100381549)
- LOC103635738 (E3 ubiquitin-protein ligase KEG)
- LOC100280849 (AT-rich element binding factor 3)
- LOC100273694 (uncharacterized LOC100273694)
- LOC100274679 (uncharacterized LOC100274679)
- LOC103634046 (protein FAF-like, chloroplastic)
- LOC100281868 (uncharacterized LOC100281868)
- LOC100281468 (uncharacterized LOC100281468)
- LOC100383950 (Abscisic acid receptor PYL2)
- LOC100284319 (uncharacterized LOC100284319)
- LOC103646020 (abscisic acid receptor PYL5)
- LOC100383266 (uncharacterized LOC100383266)
- LOC103634514 (abscisic acid receptor PYL4-like)
- Zm00001d002431
- LOC100382238 (uncharacterized LOC100382238)
- LOC103631888 (uncharacterized LOC103631888)
- LOC100274557 (uncharacterized LOC100274557)

Phytohormone action > abscisic acid > conjugation and degradation (4):
LOC100191697 LOC103653298 LOC100383693 LOC100274595

Phytohormone action > abscisic acid > transport (3):
LOC100284378 LOC100279849 Zm00001d036942

Identifier: 11.1
Parent bin: Phytohormone action
Child terms with annotated genes: Phytohormone action > abscisic acid > biosynthesis (19); Phytohormone action > abscisic acid > perception and signalling (34); Phytohormone action > abscisic acid > conjugation and degradation (4); Phytohormone action > abscisic acid > transport (3)
